Clusters of the STRING functional association network
Organism: Bacteroides stercoris

Phosphorelay signal transduction system: luxQ_1, senX3, yycF, pleD, KWR57669.1, luxQ_2, todS_1, exaE, nreB, srrA, yycG, zraS, zraR_1, narL, tmoS_1, tmoS_2, tmoS_3, todS_2, luxQ_3, todS_3, tmoS_4, phoR, mprA, tmoS_5, tmoS_6, divK, tmoS_7, KWR56013.1, todS_4, KWR55714.1, barA, todS_5, todS_6, luxQ_4, rcsC, evgS, qseF, tmoS_8, luxQ_5, pleC, rpfC, ttrR
Signal transduction histidine kinase, dimerisation/phosphoacceptor domain, and Signal transduction response regulator, C-terminal effector: luxQ_1, senX3, yycF, pleD, KWR57669.1, luxQ_2, todS_1, srrA, yycG, narL, tmoS_1, tmoS_2, tmoS_3, todS_2, luxQ_3, todS_3, tmoS_4, phoR, mprA, tmoS_5, tmoS_6, divK, tmoS_7, KWR56013.1, todS_4, KWR55714.1, barA, todS_5, todS_6, luxQ_4, rcsC, tmoS_8, luxQ_5, pleC, rpfC, ttrR
Signal transduction histidine kinase, dimerisation/phosphoacceptor domain, and Signal transduction response regulator, C-terminal effector: luxQ_1, pleD, KWR57669.1, luxQ_2, todS_1, srrA, yycG, narL, tmoS_1, tmoS_2, tmoS_3, todS_2, luxQ_3, todS_3, tmoS_4, phoR, mprA, tmoS_5, tmoS_6, divK, tmoS_7, KWR56013.1, todS_4, KWR55714.1, todS_5, todS_6, luxQ_4, rcsC, luxQ_5, rpfC, ttrR
Signal transduction histidine kinase, dimerisation/phosphoacceptor domain: luxQ_1, pleD, KWR57669.1, luxQ_2, todS_1, tmoS_1, tmoS_2, tmoS_3, todS_2, luxQ_3, todS_3, tmoS_4, tmoS_5, tmoS_6, divK, tmoS_7, KWR56013.1, todS_4, KWR55714.1, todS_5, todS_6, luxQ_4, rcsC, luxQ_5, rpfC, ttrR
Signal transduction histidine kinase, dimerisation/phosphoacceptor domain: luxQ_1, luxQ_2, todS_1, tmoS_1, tmoS_2, tmoS_3, todS_2, luxQ_3, todS_3, tmoS_4, tmoS_5, tmoS_6, divK, tmoS_7, todS_4, todS_5, todS_6, luxQ_4, rcsC, luxQ_5, rpfC
Signal transduction histidine kinase, dimerisation/phosphoacceptor domain: luxQ_2, tmoS_1, tmoS_2, tmoS_3, todS_2, todS_3, tmoS_4, tmoS_6, divK, tmoS_7, todS_4, todS_6, rcsC, luxQ_5, rpfC
HTH domain AraC-type, conserved site, and HPT domain superfamily: tmoS_1, tmoS_2, tmoS_3, todS_2, todS_3, tmoS_4, divK, todS_6, luxQ_5, rpfC
Mixed, incl. HPT domain superfamily, and Periplasmic binding protein: todS_2, divK, todS_6, luxQ_5, rpfC
P-type potassium transmembrane transporter activity, and HAMP domain: srrB, kdpD, kdpC, kdpB, kdpA
Two-component regulatory system, and Cation efflux system CzcA/CusA/SilA/NccA/HelA/CnrA: arlS, cusR, tolC_4, czcB, czcA_2
Mixed, incl. Mannosylation, and Protein serine/threonine kinase activity: KWR57082.1, ylaC_2, KWR57086.1, KWR57087.1, cloSI
Mixed, incl. L28p-like, and Zinc-binding ribosomal protein: rpmE2, rpmF, rpmG2, rpmB, rplU, rpmA, rplS
Mixed, incl. Domain of unknown function DUF6562, and Putative beta-lactamase-inhibitor-like, PepSY-like: KWR57574.1, KWR57793.1, KWR56589.1, KWR56590.1, KWR56591.1, KWR55311.1, qseB, qseC, KWR55314.1, KWR54281.1, tetR, KWR52557.1
Mixed, incl. Putative beta-lactamase-inhibitor-like, PepSY-like, and Protein of unknown function DUF4738: KWR57793.1, KWR55311.1, qseB, qseC, KWR55314.1, tetR, KWR52557.1
Domain of unknown function DUF6562, and Protein of unknown function DUF1266: KWR57574.1, KWR56589.1, KWR56590.1, KWR56591.1, KWR54281.1
Major fimbrial subunit protein (FimA), and Fimbrillin-A associated anchor proteins Mfa1 and Mfa2: KWR53618.1, KWR53619.1, KWR53620.1, KWR53621.1, KWR53623.1
Mostly uncharacterized, incl. ANK repeat, and Tetratricopeptide repeats: KWR57505.1, KWR57572.1, aarA_1, KWR57575.1, ankX, arp_1, KWR57578.1, KWR57579.1, KWR57580.1, KWR57581.1, arp_2, KWR57583.1, KWR57584.1, pdaC, rpsA_1, alaS, KWR55117.1, KWR55120.1, KWR55121.1, fur_1, KWR55125.1, KWR55127.1, KWR54892.1, phoU, KWR54577.1, KWR54579.1, yqjA, crp, glnA_2, KWR54014.1, coaW, KWR54026.1, KWR53743.1, KWR53833.1, ydaF, gpr, aqpZ2
Mixed, incl. ANK repeat, and Tetratricopeptide repeats: KWR57505.1, KWR57572.1, aarA_1, KWR57575.1, ankX, arp_1, KWR57578.1, KWR57579.1, KWR57580.1, KWR57581.1, arp_2, pdaC, rpsA_1, alaS, KWR55117.1, KWR54892.1, phoU, KWR54577.1, KWR54579.1, yqjA, crp, glnA_2, KWR54014.1, coaW, KWR54026.1, KWR53743.1, KWR53833.1, ydaF, gpr, aqpZ2
Mixed, incl. ANK repeat, and alanyl-tRNA aminoacylation: KWR57572.1, aarA_1, KWR57575.1, ankX, arp_1, KWR57578.1, KWR57579.1, KWR57580.1, KWR57581.1, arp_2, pdaC, rpsA_1, alaS, KWR55117.1, KWR54892.1, KWR54026.1, KWR53743.1, KWR53833.1, ydaF
Mixed, incl. alanyl-tRNA aminoacylation, and Tetratricopeptide repeat 2: arp_2, pdaC, alaS, KWR55117.1, KWR54892.1, KWR54026.1, ydaF
Mixed, incl. ANK repeat, and Protein of unknown function DUF1266: KWR57575.1, ankX, arp_1, KWR57578.1, KWR57579.1, KWR57580.1
Mixed, incl. Crp-type HTH domain, and Pantothenate kinase activity: KWR57505.1, crp, glnA_2, KWR54014.1, coaW, gpr, aqpZ2
Mixed, incl. DNA alkylation repair enzyme, and Ferric-uptake regulator, C-terminal domain: KWR55120.1, KWR55121.1, fur_1, KWR55125.1, KWR55127.1
Mixed, incl. Peptidase M20C, Xaa-His dipeptidase, and Biosynthesis of ansamycins: pepD_1, KWR56493.1, KWR56495.1, KWR56496.1, pepD_2, patB
Mixed, incl. CoA-binding, and Maltose acetyltransferase: KWR54802.1, KWR54811.1, rex, KWR54813.1, KWR54815.1, KWR54895.1, KWR54896.1
Mixed, incl. Flavoprotein-like superfamily, and Aldo/keto reductase family: rssA_1, KWR57519.1, KWR57520.1, KWR57521.1, fabG_1, KWR57524.1, KWR57525.1, KWR57526.1, dkgA, KWR57840.1, KWR57841.1, KWR55977.1, pepT, ybaL_2, KWR55264.1, KWR53813.1, btuB_5, yhdN, KWR53279.1, capA, KWR52707.1, KWR51674.1
Mixed, incl. Flavoprotein-like superfamily, and Aldo/keto reductase family: rssA_1, KWR57519.1, KWR57520.1, KWR57521.1, fabG_1, KWR57524.1, KWR57525.1, KWR57526.1, dkgA, KWR57840.1, KWR57841.1, KWR53813.1, btuB_5, yhdN, KWR51674.1
Flavodoxin, and Degradation of aromatic compounds: fabG_1, KWR57524.1, KWR57525.1, dkgA, KWR57840.1, KWR57841.1
rRNA-binding: rplB, rpsC, rplP, rpsQ, rplN, rplE, rpsH, rplF, rplR, rpsE, infA, rpsM
Mixed, incl. XMP salvage, and Lipid degradation: rssA_1, KWR57519.1, KWR57520.1, KWR57521.1, KWR53813.1, btuB_5, yhdN
rRNA-binding: rpsQ, rpsH, rplF, rplR, rpsE, infA, rpsM
Mixed, incl. EamA domain, and HIT domain: KWR55977.1, pepT, ybaL_2, KWR55264.1, KWR53279.1, capA, KWR52707.1
Mixed, incl. HAD superfamily, and Nitroreductase: xerC_1, flr, KWR57472.1, hprA, gph, KWR56577.1, ohrR, nfrA2, mtnN_1, luxS, frp, KWR55661.1, yoaB, yihX_1, ribF, KWR55665.1, KWR55666.1, KWR55667.1, fur_2, cadA_1, KWR55159.1, KWR55160.1, phnX, phnW, KWR55163.1, KWR55164.1, mepA_4, dinB, yccF, KWR55174.1, KWR55175.1, mtnN_2, rdxA, ppaX_1, yycJ, dtpD, cte7, KWR51959.1, ppaX_2, KWR51961.1, KWR51962.1
Mixed, incl. Nitroreductase, and Amino acid salvage: xerC_1, flr, KWR57472.1, KWR56577.1, ohrR, nfrA2, mtnN_1, luxS, frp, KWR55661.1, yoaB, yihX_1, ribF, KWR55665.1, KWR55666.1, KWR55667.1, KWR55174.1, KWR55175.1, mtnN_2, rdxA, yycJ, dtpD, cte7
Mixed, incl. Nitroreductase, and Riboflavin metabolic process: KWR56577.1, ohrR, nfrA2, frp, KWR55661.1, yoaB, yihX_1, ribF, KWR55665.1, KWR55666.1, KWR55667.1, rdxA
Mixed, incl. Riboflavin metabolic process, and CAAX-box protein processing: KWR55661.1, yoaB, yihX_1, ribF, KWR55665.1, KWR55666.1, KWR55667.1
Amino acid salvage, and Carbon-sulfur lyase activity: mtnN_1, luxS, KWR55174.1, KWR55175.1, mtnN_2
Mixed, incl. Haloacid dehalogenase-like hydrolase, and Maltose acetyltransferase: hprA, gph, fur_2, cadA_1, KWR55159.1, KWR55160.1, phnX, phnW, KWR55163.1, KWR55164.1, mepA_4, dinB, yccF, ppaX_1, KWR51959.1, ppaX_2, KWR51961.1, KWR51962.1
Mixed, incl. Phosphonate and phosphinate metabolism, and Family of unknown function DUF5690: fur_2, cadA_1, KWR55159.1, KWR55160.1, phnX, phnW, KWR55163.1, KWR55164.1, mepA_4, dinB, yccF
Mixed, incl. Phosphonate and phosphinate metabolism, and Family of unknown function DUF5690: fur_2, cadA_1, KWR55159.1, KWR55160.1, phnX, phnW
